Adenosylcobalamin biosynthesis in Macellibacteroides fermentans

Class: Cofactor biosynthesis. Proteins placed by automatic annotation (unreviewed entries).

Sub-pathway: cob(II)yrinate a,c-diamide from sirohydrochlorin (anaerobic route)
Step 6 of 10: cobalt-precorrin-5B (C(1))-methyltransferase (EC 2.1.1.195). Genes: cbiD (SAMN05660349_00895, A0A1T5AUY5), cbiD (F5613_002849, A0A8E1ZY78)
  Co-precorrin-5B + S-adenosyl-L-methionine = Co-precorrin-6A + S-adenosyl-L-homocysteine [RHEA:26285]
Step 10 of 10: cobyrinate a,c-diamide synthase (glutamine-hydrolyzing) (EC 6.3.5.11). Genes: cbiA (SAMN05660349_00887, A0A1T5ATY1), cbiA (F5613_002856, A0A8E2D8U5)
  cob(II)yrinate + 2 L-glutamine + 2 ATP + 2 H2O = cob(II)yrinate a,c diamide + 2 L-glutamate + 2 ADP + 2 phosphate + 2 H(+) [RHEA:26289]

Sub-pathway: adenosylcobalamin from cob(II)yrinate a,c-diamide
Step 2 of 7: corrinoid adenosyltransferase (EC 2.5.1.17). Genes: SAMN05660349_00422 (A0A1T5A4V7), F5613_003262 (A0A8E1ZYY1), F5613_002857 (A0A8E2A351)
  2 cob(II)yrinate a,c diamide + reduced [electron-transfer flavoprotein] + 2 ATP = 2 adenosylcob(III)yrinate a,c-diamide + 2 triphosphate + oxidized [electron-transfer flavoprotein] + 3 H(+) [RHEA:11528]
  2 cob(II)alamin + reduced [electron-transfer flavoprotein] + 2 ATP = 2 adenosylcob(III)alamin + 2 triphosphate + oxidized [electron-transfer flavoprotein] + 3 H(+) [RHEA:28671]
Step 2 of 7: corrinoid adenosyltransferase (EC 2.5.1.17). Genes: SAMN05660349_00886 (A0A1T5ATK9)
  2 cob(II)alamin + reduced [electron-transfer flavoprotein] + 2 ATP = 2 adenosylcob(III)alamin + 2 triphosphate + oxidized [electron-transfer flavoprotein] + 3 H(+) [RHEA:28671]
  2 cob(II)yrinate a,c diamide + reduced [electron-transfer flavoprotein] + 2 ATP = 2 adenosylcob(III)yrinate a,c-diamide + 2 triphosphate + oxidized [electron-transfer flavoprotein] + 3 H(+) [RHEA:11528]
Step 5 of 7: adenosylcobinamide-phosphate guanylyltransferase (EC 2.7.7.62); adenosylcobinamide kinase (EC 2.7.1.156). Genes: SAMN05660349_01231 (A0A1T5BD09), F5613_001294 (A0A8E1ZYZ3)
  adenosylcob(III)inamide phosphate + GTP + H(+) = adenosylcob(III)inamide-GDP + diphosphate [RHEA:22712]
  adenosylcob(III)inamide + GTP = adenosylcob(III)inamide phosphate + GDP + H(+) [RHEA:15765]
  adenosylcob(III)inamide + ATP = adenosylcob(III)inamide phosphate + ADP + H(+) [RHEA:15769]
Step 7 of 7: adenosylcobinamide-GDP ribazoletransferase (EC 2.7.8.26). Genes: cobS (SAMN05660349_01233, A0A1T5BBR3), cobS (F5613_001292, A0A8E1ZVG1)
  alpha-ribazole 5'-phosphate + adenosylcob(III)inamide-GDP = adenosylcob(III)alamin 5'-phosphate + GMP + H(+) [RHEA:23560]
  alpha-ribazole + adenosylcob(III)inamide-GDP = adenosylcob(III)alamin + GMP + H(+) [RHEA:16049]

Not placed at a step:
Other members. Genes: SAMN05660349_00892 (A0A1T5AU01), SAMN05660349_00893 (A0A1T5AU69), SAMN05660349_00894 (A0A1T5AUT3), cobD (SAMN05660349_01229, A0A1T5BBM8), cobQ (SAMN05660349_02792, A0A1T5E650), F5613_002851 (A0A8E1ZYF8), cobD (F5613_001296, A0A8E2A1R2), F5613_002850 (A0A8E2A4J5), F5613_002852 (A0A8E2D6A9)
